Gluconeogenesis in Devosia A16

Genome GCF_001402915.1 (Alphaproteobacteria); 3 of 6 orthologous groups present.

- PpsA, Phosphoenolpyruvate synthase/pyruvate phosphate dikinase (COG0574; EC 2.7.9.1;EC 2.7.9.2): APS40_RS08835 (WP_055046696.1, 798 aa), APS40_RS17530 (WP_156342976.1, 750 aa)
  pyruvate + phosphate + ATP = phosphoenolpyruvate + AMP + diphosphate + H(+); pyruvate + ATP + H2O = phosphoenolpyruvate + AMP + phosphate + 2 H(+)
- PckA, Phosphoenolpyruvate carboxykinase, ATP-dependent (COG1866; EC 4.1.1.49): APS40_RS13645 (WP_055047574.1, 520 aa)
  oxaloacetate + ATP = phosphoenolpyruvate + ADP + CO2
- SuhB, Archaeal fructose-1,6-bisphosphatase (COG0483; EC 3.1.3.11): APS40_RS06015 (WP_055046193.1, 263 aa), APS40_RS06420 (WP_055046260.1, 275 aa), APS40_RS17165 (WP_055048214.1, 281 aa), APS40_RS19335 (WP_055048604.1, 275 aa), APS40_RS23530 (WP_055049354.1, 273 aa)
  beta-D-fructose 1,6-bisphosphate + H2O = beta-D-fructose 6-phosphate + phosphate
Not found in this genome: PckG (COG1274), Fbp (COG0158), FbpC (COG3855)
